Pathway: Pantothenate and CoA biosynthesis - Vibrio aquimaris
KEGG pathway vaq00770
Organism: Vibrio aquimaris (Prokaryotes > Bacteria > other Gammaproteobacteria > Vibrio)
Derived from the reference map by orthology, which does not show that the pathway is active here.
Only part of this genome's gene assignments is listed here.
Class: Metabolism > Metabolism of cofactors and vitamins

[Coenzyme A biosynthesis, pantothenate => CoA (module M00120, complete in this genome)]
1. Pantothenate => D-4'-Phosphopantothenate. ATP + Pantothenate <=> ADP + D-4'-Phosphopantothenate (R03018, EC 2.7.1.33). Catalysed by type I pantothenate kinase: coaA (FIV01_01260).
2. D-4'-Phosphopantothenate => (R)-4'-Phosphopantothenoyl-L-cysteine. CTP + D-4'-Phosphopantothenate + L-Cysteine <=> CMP + Diphosphate + (R)-4'-Phosphopantothenoyl-L-cysteine (R04231, EC 6.3.2.5). Catalysed by phosphopantothenoylcysteine decarboxylase / phosphopantothenate---cysteine ligase: coaBC (FIV01_00715).
3. (R)-4'-Phosphopantothenoyl-L-cysteine => Pantetheine 4'-phosphate. (R)-4'-Phosphopantothenoyl-L-cysteine <=> Pantetheine 4'-phosphate + CO2 (R03269, EC 4.1.1.36). Catalysed by phosphopantothenoylcysteine decarboxylase / phosphopantothenate---cysteine ligase: coaBC.
4. Pantetheine 4'-phosphate <=> Dephospho-CoA. ATP + Pantetheine 4'-phosphate <=> Diphosphate + Dephospho-CoA (R03035, EC 2.7.7.3). Catalysed by pantetheine-phosphate adenylyltransferase: coaD (FIV01_00750).
5. Dephospho-CoA => CoA. ATP + Dephospho-CoA <=> ADP + CoA (R00130, EC 2.7.1.24). Catalysed by dephospho-CoA kinase: coaE (FIV01_12385).

[Pantothenate biosynthesis, valine/L-aspartate => pantothenate (module M00119, partly present)]
1. L-Valine <=> 3-Methyl-2-oxobutanoic acid. L-Valine + 2-Oxoglutarate <=> 3-Methyl-2-oxobutanoic acid + L-Glutamate (R01214, EC 2.6.1.42). Catalysed by branched-chain amino acid aminotransferase: ilvE (FIV01_00235).
2. 3-Methyl-2-oxobutanoic acid => 2-Dehydropantoate. 5,10-Methylenetetrahydrofolate + 3-Methyl-2-oxobutanoic acid + H2O <=> Tetrahydrofolate + 2-Dehydropantoate (R01226, EC 2.1.2.11). Catalysed by 3-methyl-2-oxobutanoate hydroxymethyltransferase: panB (FIV01_12280).
3. 2-Dehydropantoate <=> (R)-Pantoate. (R)-Pantoate + NADP+ <=> 2-Dehydropantoate + NADPH + H+ (R02472, EC 1.1.1.169). Catalysed by 2-dehydropantoate 2-reductase: panE (FIV01_11495).
4. New starting compound: L-Aspartate => beta-Alanine. L-Aspartate <=> beta-Alanine + CO2 (R00489, EC 4.1.1.11). Catalysed by aspartate 1-decarboxylase: ddc1 (FIV01_09025).
5. (R)-Pantoate + beta-Alanine => Pantothenate. ATP + (R)-Pantoate + beta-Alanine <=> AMP + Diphosphate + Pantothenate (R02473, EC 6.3.2.1). Catalysed by pantoate--beta-alanine ligase: panC (FIV01_12285).

[Further reactions]
Pantetheine 4'-phosphate <=> Dephospho-CoA. Dephospho-CoA + H2O <=> Pantetheine 4'-phosphate + AMP (R03036, EC 3.6.1.9). Catalysed by nucleoside triphosphate diphosphatase: mazG (FIV01_02420).
CoA + Apo-[acyl-carrier protein] => Acyl-carrier protein + Adenosine 3',5'-bisphosphate. CoA + Apo-[acyl-carrier protein] <=> Adenosine 3',5'-bisphosphate + Acyl-carrier protein (R01625, EC 2.7.8.7). Catalysed by holo-[acyl-carrier protein] synthase: acpS (FIV01_02400); enterobactin synthetase component D / holo-[acyl-carrier protein] synthase: npt (FIV01_16665).
Acyl-carrier protein => Pantetheine 4'-phosphate + Apo-[acyl-carrier protein]. Acyl-carrier protein + H2O <=> Pantetheine 4'-phosphate + Apo-[acyl-carrier protein] (R01623, EC 3.1.4.14). Catalysed by acyl carrier protein phosphodiesterase: acpH (FIV01_16105).
Pyruvate => (S)-2-Acetolactate. (S)-2-Acetolactate + CO2 <=> 2 Pyruvate (R00226, EC 2.2.1.6). Catalysed by acetolactate synthase I/II/III large subunit: ilvG (FIV01_00245), ilvI (FIV01_02265); acetolactate synthase I/III small subunit: ilvH (FIV01_02270); acetolactate synthase II small subunit: ilvM (FIV01_00240).
(S)-2-Acetolactate => (R)-2,3-Dihydroxy-3-methylbutanoate. (R)-2,3-Dihydroxy-3-methylbutanoate + NADP+ <=> (S)-2-Acetolactate + NADPH + H+ (R04439, EC 1.1.1.86). Catalysed by ketol-acid reductoisomerase: ilvC (FIV01_14250).
(R)-2,3-Dihydroxy-3-methylbutanoate => 3-Methyl-2-oxobutanoic acid. (R)-2,3-Dihydroxy-3-methylbutanoate <=> 3-Methyl-2-oxobutanoic acid + H2O (R04441, EC 4.2.1.9). Catalysed by dihydroxy-acid dehydratase: ilvD (FIV01_00230).
5,6-Dihydrouracil => 3-Ureidopropionate. 5,6-Dihydrouracil + H2O <=> 3-Ureidopropionate (R02269, EC 3.5.2.2). Catalysed by dihydropyrimidinase: dht (FIV01_04100).
3-Ureidopropionate => beta-Alanine. 3-Ureidopropionate + H2O <=> beta-Alanine + CO2 + Ammonia (R00905, EC 3.5.1.6). Catalysed by beta-ureidopropionase / N-carbamoyl-L-amino-acid hydrolase: amaB (FIV01_04110).
Pantetheine => Pantetheine 4'-phosphate. ATP + Pantetheine <=> ADP + Pantetheine 4'-phosphate (R02971, EC 2.7.1.33). Catalysed by type I pantothenate kinase: coaA.
N-((R)-Pantothenoyl)-L-cysteine => (R)-4'-Phosphopantothenoyl-L-cysteine. ATP + N-((R)-Pantothenoyl)-L-cysteine <=> ADP + (R)-4'-Phosphopantothenoyl-L-cysteine (R04391, EC 2.7.1.33). Catalysed by type I pantothenate kinase: coaA.

[Modules complete in this genome]
Valine/isoleucine biosynthesis, pyruvate => valine / 2-oxobutanoate => isoleucine (M00019)
Coenzyme A biosynthesis, pantothenate => CoA (M00120)
